Galactose metabolism in Nocardia pseudobrasiliensis

Class: Carbohydrate metabolism. Proteins placed by automatic annotation (unreviewed entries).

Member: UDP-glucose 4-epimerase (EC 5.1.3.2). Genes: DFR76_10797 (A0A370I1U4)
  UDP-alpha-D-glucose = UDP-alpha-D-galactose [RHEA:22168]
Other members. Genes: DFR76_101701 (A0A370IEN4)
